Tricarboxylic acid cycle in Roseivirga pacifica

Class: Carbohydrate metabolism. Proteins placed by automatic annotation (unreviewed entries).

Sub-pathway: (S)-malate from fumarate
Step 1 of 1: fumarate hydratase (EC 4.2.1.2). Genes: fumC (SAMN05216290_0584, A0A1I0MPB5)
  (S)-malate = fumarate + H2O [RHEA:12460]

Sub-pathway: isocitrate from oxaloacetate
Step 1 of 2: citrate synthase (unknown stereospecificity) (EC 2.3.3.16); citrate (Si)-synthase (EC 2.3.3.1). Genes: SAMN05216290_1849 (A0A1I0PYZ8)
  oxaloacetate + acetyl-CoA + H2O = citrate + CoA + H(+) [RHEA:16845]
Step 2 of 2: aconitate hydratase (EC 4.2.1.3). Genes: SAMN05216290_2221 (A0A1I0QE48)
  citrate = D-threo-isocitrate [RHEA:10336]

Sub-pathway: succinate from succinyl-CoA (ligase route)
Step 1 of 1: succinate--CoA ligase (ADP-forming) (EC 6.2.1.5); succinate--CoA ligase (GDP-forming) (EC 6.2.1.4). Genes: sucD (SAMN05216290_1377, A0A1I0NQF7), sucC (SAMN05216290_2942, A0A1I0QYQ0)
  succinate + ATP + CoA = succinyl-CoA + ADP + phosphate [RHEA:17661]
  GTP + succinate + CoA = succinyl-CoA + GDP + phosphate [RHEA:22120]
